Efferocytosis - Tahibacter amnicola
KEGG pathway tamn04148
Organism: Tahibacter amnicola (Prokaryotes > Bacteria > other Gammaproteobacteria > Tahibacter)
The steps and any description are KEGG's general ones. This genome's genes are matched to them by orthology.
Class: Cellular Processes > Transport and catabolism

Genes:
  N4264_19940: arginase family protein [K01476; EC 3.5.3.1]
  petA (N4264_07545): ubiquinol-cytochrome c reductase iron-sulfur subunit [K00411; EC 7.1.1.8]
